GMP biosynthesis in Haloferax massiliensis

Class: Purine metabolism. Proteins placed by automatic annotation (unreviewed entries).

Sub-pathway: GMP from XMP (L-Gln route)
Step 1 of 1: GMP synthase (glutamine-hydrolyzing) (EC 6.3.5.2). Genes: guaA_1 (BN996_00884, A0A0D6JP95), guaA_2 (BN996_02356, A0A0D6JSM6)
  XMP + L-glutamine + ATP + H2O = GMP + L-glutamate + AMP + diphosphate + 2 H(+) [RHEA:11680]
